Organism: Sphingopyxis fribergensis. Proteins placed by automatic annotation (unreviewed entries).

Member: thymidylate synthase (EC 2.1.1.45). Genes: thyA (SKP52_08345, A0A0A7PEQ5)
  dUMP + (6R)-5,10-methylene-5,6,7,8-tetrahydrofolate = 7,8-dihydrofolate + dTMP [RHEA:12104]

Pathway: dTTP biosynthesis (pyrimidine metabolism) in Sphingopyxis fribergensis.
